AMP biosynthesis via salvage pathway in Tenuifilum thalassicum

Class: Purine metabolism. Proteins placed by automatic annotation (unreviewed entries).

Sub-pathway: AMP from ADP
Step 1 of 1: adenylate kinase (EC 2.7.4.3). Genes: adk (FHG85_12100, A0A7D3XXF9)
  AMP + ATP = 2 ADP [RHEA:12973]
